Efferocytosis - Methylocystis hydrogenophila
KEGG pathway msc04148
Organism: Methylocystis hydrogenophila (Prokaryotes > Bacteria > Alphaproteobacteria > Methylocystis)
Projected from a reference pathway through KEGG orthologs, so not all of it need apply to this organism.
Class: Cellular Processes > Transport and catabolism

## Genes
* BN69_1718: Orn/DAP/Arg decarboxylase 2 [K01581; EC 4.1.1.17]
* BN69_0097: Ubiquinol-cytochrome c reductase iron-sulfur subunit [K00411; EC 7.1.1.8]
